One subsystem of AGORA2 Ochrobactrum anthropi CTS 325, a genome-scale metabolic model of Ochrobactrum anthropi CTS 325, version 2.01: 37 reactions and 44 genes.
Reactions are grouped by the subsystem they have in other AGORA2 strains.

- dTDP-4-amino-4,6-dideoxy-D-galactose ⇌ dTDP-3-oxo-4,6-dideoxy-D-glucose + Ammonium in the cytoplasm. dTDP-4-amino-4,6-dideoxy-D-glucose ammonia-lyase(dTDP-3-oxo-4,6-dideoxy-D-glucose-forming), encoded by Q7K_RS0110785 or IR196_RS21610 [WP_010657570.1] or ocd [WP_010659540.1] or Q7K_RS0106230.
- CMP + 2 proton + Plasmenylethanolamine ⇌ 1-Alkenyl-2-acylglycerol + CDP-ethanolamine(1-) in the cytoplasm. R07384, encoded by mraY [WP_010659726.1] or Q7K_RS0111775.
- Ethanolamine → Acetaldehyde + Ammonium in the cytoplasm. Ethanolamine ammonia-lyase (EC 4.3.1.7), encoded by purB [WP_010661214.1] or Q7K_RS0119705.
- Ethanolamine + hydrogenphosphate → (2-Aminoethyl)phosphonate + Hydrogen peroxide in the cytoplasm. Ethanolamine phosphorylase (EC 4.99.1.-), encoded by Q7K_RS0102830.
- Acetyl-CoA + D-Glucosamine 1-phosphate → N-Acetyl-D-glucosamine 1-phosphate + Coenzyme A + proton in the cytoplasm. glucosamine-1-phosphate N-acetyltransferase (EC 2.3.1.157), encoded by 1151114.3.1407_5_4.peg.
- ATP + Ammonium + Undecaprenyl-diphospho-N-acetylmuramoyl-(N-acetylglucosamine)-L-alanyl-D-glutamyl-L-lysyl-D-alanyl-D-alanine → ADP + proton + hydrogenphosphate + Undecaprenyl-diphospho-N-acetylmuramoyl-(N-acetylglucosamine)-L-alanyl-D-glutaminyl-L-lysyl-D-alanyl-D-alanine in the cytoplasm. glutamine synthetase (uaaAgld) (EC 6.3.1.2), encoded by Q7K_RS0113445.
- Glycerol 3-phosphate + fa6coa,Iso-C16:0 CoA Isohexadecanoyl-CoA ⇌ 1-hexadecanoyl-sn-glycerol 3-phosphate + Coenzyme A in the cytoplasm. Hexadecanoyl(palmitoyl)-glycerol-3-phosphate O-acyltransferase, encoded by plsY [WP_010658867.1] or (Q7K_RS0119055 and Q7K_RS0107240).
- D-Glucosamine 1-phosphate ⇌ D-Glucosamine 6-phosphate in the cytoplasm. phosphoglucosamine mutase (EC 5.4.2.10), encoded by 1151114.3.4039_3.peg.
- Glycerol 3-phosphate + Stearoyl-CoA (n-C18:0CoA) → 1-octadecanoyl-sn-glycerol 3-phosphate + Coenzyme A in the cytoplasm. Stearoyl-glycerol-3-phosphate O-acyltransferase, encoded by plsY [WP_010658867.1] or (Q7K_RS0119055 and Q7K_RS0107240).
- Glycerol 3-phosphate + Tetradecanoyl-CoA (n-C14:0CoA) ⇌ 1-tetradecanoyl-sn-glycerol 3-phosphate + Coenzyme A in the cytoplasm. Tetradecanoyl-CoA(myristoyl)-glycerol-3-phosphate O-acyltransferase, encoded by plsY [WP_010658867.1] or (Q7K_RS0107240 and Q7K_RS0119055).
- dTDP-4-dehydro-6-deoxy-alpha-D-glucose(2-) → dTDP-4-dehydro-6-deoxy-L-mannose(2-) in the cytoplasm. DTDP-4-Dehydrorhamnose 3, 5-Epimerase (EC 5.1.3.13), encoded by Q7K_RS0121510 or Q7K_RS0105830 or WP_029376299.1 or rfbC [WP_010658587.1] or Q7K_RS0105800.
- Myristoyllipoteichoic acid (n=24), linked, unsubstituted + 24 UDP-N-acetyl-alpha-D-glucosamine(2-) ⇌ 24 proton + Myristoyllipoteichoic acid (n=24), linked, N-acetyl-D-glucosamine + 24 UDP in the cytoplasm. myristoyl-lipoteichoic acid synthesis (n=24), linked, N-acetylglucosamine substituted (EC 2.7.8.-), encoded by Q7K_RS0105785 or Q7K_RS0105145.
- Palmitoyllipoteichoic acid (n=24), linked, unsubstituted + 24 UDP-N-acetyl-alpha-D-glucosamine(2-) ⇌ 24 proton + Palmitoyllipoteichoic acid (n=24), linked, N-acetyl-D-glucosamine + 24 UDP in the cytoplasm. palmitoyl-lipoteichoic acid synthesis (n=24), linked, N-acetylglucosamine substituted (EC 2.7.8.-), encoded by Q7K_RS0105785 or Q7K_RS0105145.
- Stearoyllipoteichoic acid (n=24), linked, unsubstituted + 24 UDP-N-acetyl-alpha-D-glucosamine(2-) ⇌ 24 proton + Stearoyllipoteichoic acid (n=24), linked, N-acetyl-D-glucosamine + 24 UDP in the cytoplasm. stearoyl-lipoteichoic acid synthesis (n=24), linked, N-acetylglucosamine substituted (EC 2.7.8.-), encoded by Q7K_RS0105145 or Q7K_RS0105785.
- Anteisopentadecanoyllipoteichoic acid (n=24), linked, unsubstituted + 24 UDP-N-acetyl-alpha-D-glucosamine(2-) ⇌ Anteisopentadecanoyllipoteichoic acid (n=24), linked, N-acetyl-D-glucosamine + 24 proton + 24 UDP in the cytoplasm. anteisopentadecanoyl-lipoteichoic acid synthesis (n=24), linked, N-acetylglucosamine substituted (EC 2.7.8.-), encoded by Q7K_RS0105785 or Q7K_RS0105145.
- Anteisoheptadecanoyllipoteichoic acid (n=24), linked, unsubstituted + 24 UDP-N-acetyl-alpha-D-glucosamine(2-) ⇌ Anteisoheptadecanoyllipoteichoic acid (n=24), linked, N-acetyl-D-glucosamine + 24 proton + 24 UDP in the cytoplasm. anteisoheptadecanoyl-lipoteichoic acid synthesis (n=24), linked, N-acetylglucosamine substituted (EC 2.7.8.-), encoded by Q7K_RS0105145 or Q7K_RS0105785.
- Isotetradecanoyllipoteichoic acid (n=24), linked, unsubstituted + 24 UDP-N-acetyl-alpha-D-glucosamine(2-) ⇌ 24 proton + Isotetradecanoyllipoteichoic acid (n=24), linked, N-acetyl-D-glucosamine + 24 UDP in the cytoplasm. isotetradecanoyl-lipoteichoic acid synthesis (n=24), linked, N-acetylglucosamine substituted (EC 2.7.8.-), encoded by Q7K_RS0105785 or Q7K_RS0105145.
- Isopentadecanoyllipoteichoic acid (n=24), linked, unsubstituted + 24 UDP-N-acetyl-alpha-D-glucosamine(2-) ⇌ 24 proton + Isopentadecanoyllipoteichoic acid (n=24), linked, N-acetyl-D-glucosamine + 24 UDP in the cytoplasm. isopentadecanoyl-lipoteichoic acid synthesis (n=24), linked, N-acetylglucosamine substituted (EC 2.7.8.-), encoded by Q7K_RS0105145 or Q7K_RS0105785.
- Isohexadecanoyllipoteichoic acid (n=24), linked, unsubstituted + 24 UDP-N-acetyl-alpha-D-glucosamine(2-) ⇌ 24 proton + Isohexadecanoyllipoteichoic acid (n=24), linked, N-acetyl-D-glucosamine + 24 UDP in the cytoplasm. isohexadecanoyl-lipoteichoic acid synthesis (n=24), linked, N-acetylglucosamine substituted (EC 2.7.8.-), encoded by Q7K_RS0105145 or Q7K_RS0105785.
- Isoheptadecanoyllipoteichoic acid (n=24), linked, unsubstituted + 24 UDP-N-acetyl-alpha-D-glucosamine(2-) ⇌ 24 proton + Isoheptadecanoyllipoteichoic acid (n=24), linked, N-acetyl-D-glucosamine + 24 UDP in the cytoplasm. isoheptadecanoyl-lipoteichoic acid synthesis (n=24), linked, N-acetylglucosamine substituted (EC 2.7.8.-), encoded by Q7K_RS0105145 or Q7K_RS0105785.
- proton + Nicotinamide adenine dinucleotide phosphate - reduced + UDP-N-acetyl-3-O-(1-carboxyvinyl)-D-glucosamine → Nicotinamide adenine dinucleotide phosphate + UDP-N-acetylmuramate in the cytoplasm. UDP-N-acetylenolpyruvoylglucosamine reductase (EC 1.1.1.158), encoded by Q7K_RS0111800 or murB [WP_010659731.1].
- L-alanine + ATP + UDP-N-acetylmuramate → ADP + proton + hydrogenphosphate + UDP-N-acetylmuramoyl-L-alanine in the cytoplasm. UDP-N-acetylmuramoyl-L-alanine synthetase (EC 6.3.2.8), encoded by Q7K_RS0111795 or bioD [WP_010660779.1].
- ATP + D-Glutamate + UDP-N-acetylmuramoyl-L-alanine → ADP + proton + hydrogenphosphate + UDP-N-acetylmuramoyl-L-alanyl-D-glutamate in the cytoplasm. UDP-N-acetylmuramoyl-L-alanyl-D-glutamate synthetase (EC 6.3.2.9), encoded by Q7K_RS0111780 or murD [WP_010659727.1].
- ATP + L-lysine + UDP-N-acetylmuramoyl-L-alanyl-D-glutamate ⇌ ADP + proton + hydrogenphosphate + UDP-N-acetylmuramoyl-L-alanyl-alpha-D-glutamyl-L-lysine in the cytoplasm. UDP-N-acetylmuramoyl-L-alanyl-D-glutamate:L-lysine ligase, encoded by IR196_RS20125 [WP_010661396.1] or Q7K_RS0120695 or WP_010660940.1 or WP_010660944.1.
- meso-2,6-Diaminoheptanedioate + ATP + UDP-N-acetylmuramoyl-L-alanyl-D-glutamate → ADP + proton + hydrogenphosphate + UDP-N-acetylmuramoyl-L-alanyl-D-gamma-glutamyl-meso-2,6-diaminopimelate in the cytoplasm. UDP-N-acetylmuramoyl-L-alanyl-D-glutamyl-meso-2,6-diaminopimelate synthetase (EC 6.3.2.13), encoded by Q7K_RS0111765.
- D-Alanyl-D-alanine + ATP + UDP-N-acetylmuramoyl-L-alanyl-D-gamma-glutamyl-meso-2,6-diaminopimelate → ADP + proton + hydrogenphosphate + UDP-N-acetylmuramoyl-L-alanyl-D-glutamyl-meso-2,6-diaminopimeloyl-D-alanyl-D-alanine in the cytoplasm. UDP-N-acetylmuramoyl-L-alanyl-D-glutamyl-meso-2,6-diaminopimeloyl-D-alanyl-D-alanine synthetase (EC 6.3.2.15), encoded by IR196_RS17440 [WP_010659725.1].
- Undecaprenyl phosphate + UDP-N-acetylmuramoyl-L-alanyl-D-glutamyl-meso-2,6-diaminopimeloyl-D-alanyl-D-alanine → Undecaprenyl-diphospho-N-acetylmuramoyl-L-alanyl-D-glutamyl-meso-2,6-diaminopimeloyl-D-alanyl-D-alanine + UMP in the cytoplasm. phospho-N-acetylmuramoyl-pentapeptide-transferase (meso-2,6-diaminopimelate) (EC 2.7.8.13), encoded by mraY [WP_010659726.1] or Q7K_RS0111775.
- UDP-N-acetyl-alpha-D-glucosamine(2-) + Undecaprenyl-diphospho-N-acetylmuramoyl-L-alanyl-D-glutamyl-meso-2,6-diaminopimeloyl-D-alanyl-D-alanine → proton + Undecaprenyl-diphospho-N-acetylmuramoyl-(N-acetylglucosamine)-L-ala-D-glu-meso-2,6-diaminopimeloyl-D-ala-D-ala + UDP in the cytoplasm. UDP-N-acetylglucosamine-N-acetylmuramyl-(pentapeptide)pyrophosphoryl-undecaprenol N-acetylglucosamine transferase (EC 2.4.1.227), encoded by murG [WP_010659729.1] or Q7K_RS0111790.
- ATP + Ammonium + Undecaprenyl-diphospho-N-acetylmuramoyl-(N-acetylglucosamine)-L-ala-D-glu-meso-2,6-diaminopimeloyl-D-ala-D-ala → ADP + proton + hydrogenphosphate + Undecaprenyl-diphospho-N-acetylmuramoyl-(N-acetylglucosamine)-L-alanyl-D-glutaminyl-meso-2,6-diaminopimeloyl-D-alanyl-D-alanine in the cytoplasm. glutamine synthetase (uaagmda) (EC 6.3.1.2), encoded by Q7K_RS0113445.
- Peptidoglycan polymer (n-1 subunits) + proton + Undecaprenyl-diphospho-N-acetylmuramoyl-(N-acetylglucosamine)-L-ala-D-glu-meso-2,6-diaminopimeloyl-D-ala-D-ala → Peptidoglycan polymer (n subunits) + Carbon dioxide + Undecaprenyl diphosphate in the cytoplasm. Peptidoglycan subunit synthesis, encoded by Q7K_RS0121720 or Q7K_RS0102540 or Q7K_RS0120035 or Q7K_RS0106115.
- Water + Undecaprenyl diphosphate → proton + hydrogenphosphate + Undecaprenyl phosphate in the cytoplasm. undecaprenyl-diphosphatase (EC 3.6.1.27), encoded by Q7K_RS0110085 or IR196_RS19320 [WP_010659405.1].
- UDP-N-acetyl-alpha-D-glucosamine(2-) + Undecaprenyl phosphate → UMP + Undecaprenyl diphospho N-acetyl-glucosamine in the cytoplasm. UDP-N-acetylglucosamine:undecaprenylphosphate N-acetylglucosamine -1-phosphate transferase (EC 2.7.8.33), encoded by Q7K_RS0105785 or Q7K_RS0105145.
- UDP-N-acetylmuramoyl-L-alanyl-gamma-D-glutamyl-L-lysyl-D-alanyl-D-alanine + Undecaprenyl phosphate → Undecaprenyl-diphospho-N-acetylmuramoyl-L-alanyl-gamma-D-glutamyl-L-lysyl-D-alanyl-D-alanine + UMP in the cytoplasm. phospho-N-acetylmuramoyl-pentapeptide-transferase (gamma-glutamate) (EC 2.7.8.13), encoded by mraY [WP_010659726.1] or Q7K_RS0111775.
- Undecaprenyl-diphospho-N-acetylmuramoyl-L-alanyl-gamma-D-glutamyl-L-lysyl-D-alanyl-D-alanine + UDP-N-acetyl-alpha-D-glucosamine(2-) → proton + Undecaprenyl-diphospho-N-acetylmuramoyl-(N-acetylglucosamine)-L-alanyl-gamma-D-glutamyl-L-lysyl-D-alanyl-D-alanine + UDP in the cytoplasm. UDP-N-acetylglucosamine-N-acetylmuramyl-(pentapeptide)pyrophosphoryl-undecaprenol N-acetylglucosamine transferase (EC 2.4.1.227), encoded by murG [WP_010659729.1] or Q7K_RS0111790.
- ATP + Ammonium + Undecaprenyl-diphospho-N-acetylmuramoyl-(N-acetylglucosamine)-L-alanyl-gamma-D-glutamyl-L-lysyl-D-alanyl-D-alanine → ADP + proton + hydrogenphosphate + Undecaprenyl-diphospho-N-acetylmuramoyl-(N-acetylglucosamine)-L-alanyl-D-isoglutaminyl-L-lysyl-D-alanyl-D-alanine in the cytoplasm. glutamine synthetase (uaaGgla) (EC 6.3.1.2), encoded by Q7K_RS0113445.
- Farnesyl diphosphate + 8 Isopentenyl diphosphate → 8 Diphosphate + Undecaprenyl diphosphate in the cytoplasm. Undecaprenyl diphosphate synthase (EC 2.5.1.31), encoded by Q7K_RS0113165.
- 2-Octaprenyl-6-methoxy-1,4-benzoquinone + S-Adenosyl-L-methionine → 2-Octaprenyl-3-methyl-6-methoxy-1,4-benzoquinone + S-Adenosyl-L-homocysteine + proton in the cytoplasm. URFGTT (EC 2.1.1.-), encoded by 1151114.3.1962_13.peg.

Subsystem: Cell wall biosynthesis